Organism: Rickettsia monacensis. Proteins placed by automatic annotation (unreviewed entries).

Member: ribonucleoside-diphosphate reductase (EC 1.17.4.1). Genes: nrdZ (RMONA_06880, A0A0B7J415), nrdB (RMONA_06865, A0A0B7J5Z2)
  a 2'-deoxyribonucleoside 5'-diphosphate + [thioredoxin]-disulfide + H2O = a ribonucleoside 5'-diphosphate + [thioredoxin]-dithiol [RHEA:23252]

Pathway: DNA replication (genetic information processing) in Rickettsia monacensis.
